Organism: Leptospira ilyithenensis. Proteins placed by automatic annotation (unreviewed entries).

Other members. Genes: EHS11_05480 (A0A4R9LVM3)

Pathway: fatty acid beta-oxidation (lipid metabolism) in Leptospira ilyithenensis.
